Pathway: Arginine biosynthesis - Xenorhabdus taiwanensis
KEGG pathway xta00220
Organism: Xenorhabdus taiwanensis (Prokaryotes > Bacteria > Enterobacteria > Xenorhabdus)
Projected from a reference pathway through KEGG orthologs, so not all of it need apply to this organism.
Only part of this genome's gene assignments is listed here.
Class: Metabolism > Amino acid metabolism

[Ornithine biosynthesis, glutamate => ornithine (module M00028, partly present)]
1) L-Glutamate => N-Acetyl-L-glutamate. Acetyl-CoA + L-Glutamate <=> CoA + N-Acetyl-L-glutamate (R00259, EC 2.3.1.1). Catalysed by amino-acid N-acetyltransferase: argA (TCT1_31580).
2) N-Acetyl-L-glutamate => N-Acetyl-L-glutamate 5-phosphate. ATP + N-Acetyl-L-glutamate <=> ADP + N-Acetyl-L-glutamate 5-phosphate (R02649, EC 2.7.2.8). Catalysed by acetylglutamate kinase: argB (TCT1_34870).
3) N-Acetyl-L-glutamate 5-phosphate => N-Acetyl-L-glutamate 5-semialdehyde. N-Acetyl-L-glutamate 5-semialdehyde + Orthophosphate + NADP+ <=> N-Acetyl-L-glutamate 5-phosphate + NADPH + H+ (R03443, EC 1.2.1.38). Catalysed by N-acetyl-gamma-glutamyl-phosphate reductase: argC (TCT1_34880).
4) N-Acetyl-L-glutamate 5-semialdehyde => N-Acetylornithine. Reaction R02283.
5) N-Acetylornithine => L-Ornithine. Reaction R00669 or R02282.

[Ornithine-ammonia cycle (module M00978, partly present)]
1) Ammonia => L-Glutamine. ATP + L-Glutamate + Ammonia <=> ADP + Orthophosphate + L-Glutamine (R00253, EC 6.3.1.2). Catalysed by glutamine synthetase: glnA (TCT1_01390).
2) L-Glutamine => Carbamoyl phosphate. 2 ATP + L-Glutamine + HCO3- + H2O <=> 2 ADP + Orthophosphate + L-Glutamate + Carbamoyl phosphate (R00575, EC 6.3.5.5). Catalysed by carbamoyl-phosphate synthase large subunit: carB (TCT1_05650); carbamoyl-phosphate synthase small subunit: carA (TCT1_05660).
3) Carbamoyl phosphate => L-Citrulline. Reaction R01398.
4) L-Citrulline => N-(L-Arginino)succinate. Reaction R01954.
5) N-(L-Arginino)succinate => L-Arginine. N-(L-Arginino)succinate <=> Fumarate + L-Arginine (R01086, EC 4.3.2.1). Catalysed by argininosuccinate lyase: argH (TCT1_34850).
6) L-Arginine => CO2 + Ammonia. Reaction R13308.

[Further reactions]
L-Glutamate <=> Ammonia. L-Glutamate + NADP+ + H2O <=> 2-Oxoglutarate + Ammonia + NADPH + H+ (R00248, EC 1.4.1.4). Catalysed by glutamate dehydrogenase (NADP+): gdhA (TCT1_00670).
L-Glutamine => Ammonia. L-Glutamine + H2O <=> L-Glutamate + Ammonia (R00256, EC 3.5.1.2, 6.3.5.5). Catalysed by glutaminase: glsB (TCT1_09950); carbamoyl-phosphate synthase large subunit: carB; carbamoyl-phosphate synthase small subunit: carA.
2-Oxoglutarate => L-Glutamate. L-Alanine + 2-Oxoglutarate <=> Pyruvate + L-Glutamate (R00258, EC 2.6.1.2). Catalysed by alanine-synthesizing transaminase: alaA (TCT1_24920).
2-Oxoglutarate => L-Glutamate. L-Aspartate + 2-Oxoglutarate <=> Oxaloacetate + L-Glutamate (R00355, EC 2.6.1.1). Catalysed by aspartate aminotransferase: TCT1_13100.
